Cysteine biosynthesis in Ornithobacterium rhinotracheale DSM 15997

Genome GCF_000265465.1 (Bacteroidota); 5 of 8 orthologous groups present.

- CysN, Sulfate adenylyltransferase large subunit (COG2895; EC 2.7.7.4): ORNRH_RS09085 (WP_014791556.1, 419 aa)
- CysC, Adenylylsulfate kinase (COG0529; EC 2.7.1.25): ORNRH_RS09075 (WP_014791554.1, 198 aa)
- CysH, Phosphoadenylyl sulfate (PAPS) reductase (COG0175; EC 1.8.4.8): ORNRH_RS07905 (WP_014791338.1, 221 aa), ORNRH_RS09080 (WP_155814523.1, 301 aa)
- CysE, Serine acetyltransferase (COG1045; EC 2.3.1.30): ORNRH_RS04205 (WP_014790665.1, 198 aa), ORNRH_RS06330 (WP_036601154.1, 268 aa)
- CysK, Cysteine synthase (COG0031; EC 2.5.1.47): ORNRH_RS06335 (WP_014791056.1, 308 aa), ORNRH_RS10260 (WP_014791775.1, 332 aa)
Not found in this genome: MET3 (COG2046), CysJ (COG0369), CysI (COG0155)
